Fatty acid beta-oxidation in Caulobacter henricii

Class: Lipid metabolism. Proteins placed by automatic annotation (unreviewed entries).

Member: 3-hydroxyacyl-CoA dehydrogenase (EC 1.1.1.35). Genes: AQ619_14710 (A0A0P0P1U7), AQ619_16785 (A0A0P0P2X9)
  a (3S)-3-hydroxyacyl-CoA + NAD(+) = a 3-oxoacyl-CoA + NADH + H(+) [RHEA:22432]
Other members. Genes: AQ619_15530 (A0A0N7JHY0)
